Pathway: Carbon fixation in photosynthetic organisms - Neobacillus nitrireducens OS1-33
KEGG pathway nnr00710
Organism: Neobacillus nitrireducens OS1-33 (Prokaryotes > Bacteria > Bacilli > Caryophanales)
Genes are placed on KEGG's reference pathway by orthology. The organism may not use every step.
Only part of this genome's gene assignments is listed here.
Class: Metabolism > Energy metabolism

Reactions
D-Glyceraldehyde 3-phosphate <=> Glycerone phosphate (R01015, EC 5.3.1.1). Catalysed by triosephosphate isomerase (TIM): tpiA (RCG22_19245).
